One subsystem of EMBL GEMs Lysobacter dokdonensis DS 58, a genome-scale metabolic model of Lysobacter dokdonensis DS 58: 4 reactions and 3 genes.
The model file names no subsystems; reactions are grouped by the subsystem or pathway that their identifiers have in BiGG, VMH, KEGG or MetaCyc, so a group may be only a fragment of its pathway.

1. Nicotinate-mononucleotide adenylyltransferase, EC 6.3.5.1
   ATP + Deamino-NAD+ + L-Glutamine + H2O → AMP + L-Glutamate + H+ + Nicotinamide adenine dinucleotide + Diphosphate  (cytosol)
   Genes: WP_036169359.1

2. Nicotinamide ribonucleotide phosphohydrolase, EC 3.1.3.5
   H2O + NMN → Phosphate + N Ribosylnicotinamide C11H15N2O5  (cytosol)
   Genes: WP_036164503.1 or WP_036169365.1

3. Nucleotide phosphatase, EC 2.4.2.1
   H+ + Nicotinate + Alpha-D-Ribose 1-phosphate → Phosphate + Nicotinate D-ribonucleoside  (cytosol)

4. Nicotinate D-ribonucleotide synthase (ATP), EC 2.7.1.173
   ATP + Nicotinate D-ribonucleoside → ADP + H+ + Nicotinate D-ribonucleotide  (cytosol)
   Genes: WP_036164503.1 or WP_036169365.1

Genes: WP_036169359.1, WP_036164503.1, WP_036169365.1

Subsystem: NAD Metabolism